Organism: Mesembrinibis cayennensis. Proteins placed by automatic annotation (unreviewed entries).

Member: aldose 1-epimerase (EC 5.1.3.3). Genes: Galm (MESCAY_R12384, A0A7L0Q6B8)
  alpha-D-glucose = beta-D-glucose [RHEA:10264]
  alpha-D-galactose = beta-D-galactose [RHEA:28675]
Member: hexokinase (EC 2.7.1.1); glucokinase (EC 2.7.1.2). Genes: Hk2 (MESCAY_R09956, A0A7L0P664), Hk1 (MESCAY_R04665, A0A7L0P6A7)
  D-glucose + ATP = D-glucose 6-phosphate + ADP + H(+) [RHEA:17825]
  a D-hexose + ATP = a D-hexose 6-phosphate + ADP + H(+) [RHEA:22740]
  D-fructose + ATP = D-fructose 6-phosphate + ADP + H(+) [RHEA:16125]
Member: hexokinase (EC 2.7.1.1); glucokinase (EC 2.7.1.2). Genes: Hk3 (MESCAY_R11405, A0A7L0PA90), Gck (MESCAY_R01120, A0A7L0PDF9)
  D-glucose + ATP = D-glucose 6-phosphate + ADP + H(+) [RHEA:17825]
  a D-hexose + ATP = a D-hexose 6-phosphate + ADP + H(+) [RHEA:22740]
  D-fructose + ATP = D-fructose 6-phosphate + ADP + H(+) [RHEA:16125]
  D-mannose + ATP = D-mannose 6-phosphate + ADP + H(+) [RHEA:11028]

Pathway: hexose metabolism (carbohydrate metabolism) in Mesembrinibis cayennensis.
